AMP biosynthesis via de novo pathway in Kaistella flava (ex Peng et al. 2021)

Class: Purine metabolism. Proteins placed by automatic annotation (unreviewed entries).

Sub-pathway: AMP from IMP
Step 1 of 2: adenylosuccinate synthase (EC 6.3.4.4). Genes: purA (Q73A0000_07375, A0A7M2Y942)
  IMP + L-aspartate + GTP = N(6)-(1,2-dicarboxyethyl)-AMP + GDP + phosphate + 2 H(+) [RHEA:15753]
Step 2 of 2: adenylosuccinate lyase (EC 4.3.2.2). Genes: Q73A0000_06480 (A0A7M2Y8N7)
  (2S)-2-[5-amino-1-(5-phospho-beta-D-ribosyl)imidazole-4-carboxamido]succinate = 5-amino-1-(5-phospho-beta-D-ribosyl)imidazole-4-carboxamide + fumarate [RHEA:23920]
  N(6)-(1,2-dicarboxyethyl)-AMP = fumarate + AMP [RHEA:16853]
